TCA cycle in Porphyromonas macacae DSM 20710 JCM 13914
Subsystem of EMBL GEMs Porphyromonas macacae DSM 20710 JCM 13914, a genome-scale metabolic model of Porphyromonas macacae DSM 20710 JCM 13914. It holds 4 reactions and 2 genes.
The model file names no subsystems; reactions are grouped by the subsystem or pathway that their identifiers have in BiGG, VMH, KEGG or MetaCyc, so a group may be only a fragment of its pathway.

1. 2-oxoglutarate synthase (rev), EC 1.2.7.3
   2-Oxoglutarate + Coenzyme A + H+ + Oxidized ferredoxin → CO2 + Succinyl-CoA + Reduced ferredoxin  (cytosol)

2. Pyruvate carboxylase, EC 6.4.1.1
   ATP + Bicarbonate + Pyruvate → ADP + H+ + Oxaloacetate + Phosphate  (cytosol)
   Genes: WP_018360638.1

3. Pyruvate dehydrogenase (dihydrolipoamide dehydrogenase) reversible, EC 1.8.1.4
   Nicotinamide adenine dinucleotide + Dihydrolipoamide → H+ + Nicotinamide adenine dinucleotide - reduced + Lipoamide  (cytosol)
   Genes: WP_018359783.1

4. Oxoglutarate dehydrogenase (lipoamide), EC 1.2.4.2
   2-Oxoglutarate + H+ + Lipoamide ⇌ CO2 + S Succinyldihydrolipoamide  (cytosol)

Genes: WP_018360638.1, WP_018359783.1